# Methane metabolism - Rahnella aquatilis CIP 78.65 = ATCC 33071
KEGG pathway raq00680
Organism: Rahnella aquatilis CIP 78.65 = ATCC 33071 (Prokaryotes > Bacteria > Enterobacteria > Rahnella)
Projected from a reference pathway through KEGG orthologs, so not all of it need apply to this organism.
Class: Metabolism > Energy metabolism

Methane is metabolized principally by methanotrophs and methanogens in the global carbon cycle. Methanotrophs consume methane as the only source of carbon, while methanogens produce methane as a metabolic byproduct. Methylotrophs, which are microorganisms that can obtain energy for growth by oxidizing one-carbon compounds, such as methanol and methane, are situated between methanotrophs and methanogens. Methanogens can obtain energy for growth by converting a limited number of substrates to methane under anaerobic conditions. Three types of methanogenic pathways are known: CO2 to methane, methanol to methane, and acetate to methane. Methanogens use 2-mercaptoethanesulfonate (CoM; coenzyme M) as the terminal methyl carrier in methanogenesis and have four enzymes for CoM biosynthesis. Coenzyme B-Coenzyme M heterodisulfide reductase (Hdr), requiring for the final reaction steps of methanogenic pathway, is divided into two types: cytoplasmic HdrABC in most methanogens and membrane-bound HdrED in Methanosarcina species. In methanotrophs and methyltrophs methane is oxidized to form formaldehyde, which is at the diverging point for further oxidation to CO2 for energy source and assimilation for biosynthesis. There are three pathways that convert formaldehyde to C2 or C3 compounds: serine pathway, ribulose monophosphate pathway, and xylulose monophosphate pathway. The first two pathways are found in prokaryotes and the third is found in yeast. As a special case of methylotrophs, various amines can be used as carbon sources in trimethylamine metabolism.

Serine biosynthesis, glycerate-3P => serine (module M00020, complete in this genome):
Step 1: 3-Phospho-D-glycerate => 3-Phosphonooxypyruvate. 3-Phospho-D-glycerate + NAD+ <=> 3-Phosphonooxypyruvate + NADH + H+ (R01513, EC 1.1.1.95). Catalysed by D-3-phosphoglycerate dehydrogenase / 2-oxoglutarate reductase: Rahaq2_3586.
Step 2: 3-Phosphonooxypyruvate => O-Phospho-L-serine. O-Phospho-L-serine + 2-Oxoglutarate <=> 3-Phosphonooxypyruvate + L-Glutamate (R04173, EC 2.6.1.52). Catalysed by phosphoserine aminotransferase: Rahaq2_1562, Rahaq2_3295.
Step 3: O-Phospho-L-serine => L-Serine. O-Phospho-L-serine + H2O <=> L-Serine + Orthophosphate (R00582, EC 3.1.3.3). Catalysed by phosphoserine phosphatase: Rahaq2_3914.

Formaldehyde assimilation, ribulose monophosphate pathway (module M00345, partly present):
Step 1: D-Ribulose 5-phosphate + Formaldehyde => D-arabino-Hex-3-ulose 6-phosphate. Reaction R05338. No gene is listed for this step.
Step 2: D-arabino-Hex-3-ulose 6-phosphate <=> D-Fructose 6-phosphate (R05339, EC 5.3.1.27). Catalysed by 6-phospho-3-hexuloisomerase: Rahaq2_1981.
Step 3: D-Fructose 6-phosphate => D-Fructose 1,6-bisphosphate. ATP + D-Fructose 6-phosphate <=> ADP + D-Fructose 1,6-bisphosphate (R00756, EC 2.7.1.11). Catalysed by 6-phosphofructokinase 1: Rahaq2_4444.
Step 4: D-Fructose 1,6-bisphosphate <=> D-Glyceraldehyde 3-phosphate. D-Fructose 1,6-bisphosphate <=> Glycerone phosphate + D-Glyceraldehyde 3-phosphate (R01068, EC 4.1.2.13). Catalysed by fructose-bisphosphate aldolase, class II: Rahaq2_3598; fructose-bisphosphate aldolase, class I: Rahaq2_4960.

Further reactions:
Glycine => L-Serine. 5,10-Methylenetetrahydrofolate + Glycine + H2O <=> Tetrahydrofolate + L-Serine (R00945, EC 2.1.2.1). Catalysed by glycine hydroxymethyltransferase: Rahaq2_1097.
2-Phospho-D-glycerate <=> Phosphoenolpyruvate. 2-Phospho-D-glycerate <=> Phosphoenolpyruvate + H2O (R00658, EC 4.2.1.11). Catalysed by enolase 1/2/3: Rahaq2_0683.
Phosphoenolpyruvate => Oxaloacetate. Orthophosphate + Oxaloacetate <=> H2O + Phosphoenolpyruvate + CO2 (R00345, EC 4.1.1.31). Catalysed by phosphoenolpyruvate carboxylase: Rahaq2_4420.
Oxaloacetate => (S)-Malate. (S)-Malate + NAD+ <=> Oxaloacetate + NADH + H+ (R00342, EC 1.1.1.37). Catalysed by malate dehydrogenase: Rahaq2_0492.
Acetate <=> Acetyl phosphate. ATP + Acetate <=> ADP + Acetyl phosphate (R00315, EC 2.7.2.1). Catalysed by acetate kinase: Rahaq2_1326.
Acetyl phosphate <=> Acetyl-CoA. Acetyl-CoA + Orthophosphate <=> CoA + Acetyl phosphate (R00230, EC 2.3.1.8). Catalysed by phosphate acetyltransferase: Rahaq2_1325.
Acetate <=> Acetyl-CoA. ATP + Acetate + CoA <=> AMP + Diphosphate + Acetyl-CoA (R00235, EC 6.2.1.1). Catalysed by acetyl-CoA synthetase: Rahaq2_0411.
(2R)-O-Phospho-3-sulfolactate => (2R)-3-Sulfolactate. (2R)-O-Phospho-3-sulfolactate + H2O <=> (2R)-3-Sulfolactate + Orthophosphate (R05789, EC 3.1.3.71). Catalysed by 2-phosphosulfolactate phosphatase: Rahaq2_4949.
(2R)-3-Sulfolactate => 3-Sulfopyruvate. (2R)-3-Sulfolactate + NAD+ <=> 3-Sulfopyruvate + NADH + H+ (R07136, EC 1.1.1.37). Catalysed by malate dehydrogenase: Rahaq2_0492.
D-Fructose 1,6-bisphosphate => D-Fructose 6-phosphate. D-Fructose 1,6-bisphosphate + H2O <=> D-Fructose 6-phosphate + Orthophosphate (R00762, EC 3.1.3.11). Catalysed by fructose-1,6-bisphosphatase II: Rahaq2_4437; fructose-1,6-bisphosphatase I: Rahaq2_0487.
L-Serine => 5,10-Methylenetetrahydromethanopterin. L-Serine + 5,6,7,8-Tetrahydromethanopterin <=> 5,10-Methylenetetrahydromethanopterin + Glycine + H2O (R09099, EC 2.1.2.1). Catalysed by glycine hydroxymethyltransferase: Rahaq2_1097.
2-Phospho-D-glycerate <=> 3-Phospho-D-glycerate (R01518, EC 5.4.2.11, 5.4.2.12). Catalysed by 2,3-bisphosphoglycerate-dependent phosphoglycerate mutase: Rahaq2_3154; 2,3-bisphosphoglycerate-independent phosphoglycerate mutase: Rahaq2_4454; 2,3-bisphosphoglycerate-dependent phosphoglycerate mutase: Rahaq2_0617, Rahaq2_3901.
Formate => CO2. Formate + NAD+ <=> H+ + CO2 + NADH (R00519, EC 1.17.1.9). Catalysed by formate dehydrogenase major subunit: Rahaq2_5071; formate dehydrogenase iron-sulfur subunit: Rahaq2_0051; formate dehydrogenase subunit gamma: Rahaq2_0052.
CO2 => Formate. CO2 + Hydrogen <=> Formate (R12754, EC 1.17.98.5). Catalysed by formate dehydrogenase (hydrogenase) / hydrogen-dependent carbon dioxide reductase: Rahaq2_1226.
Pyruvate => Phosphoenolpyruvate. ATP + Pyruvate + H2O <=> AMP + Phosphoenolpyruvate + Orthophosphate (R00199, EC 2.7.9.2). Catalysed by pyruvate, water dikinase: Rahaq2_2836.
S-(Hydroxymethyl)glutathione => S-Formylglutathione. S-(Hydroxymethyl)glutathione + NAD+ <=> S-Formylglutathione + NADH + H+ (R06983, EC 1.1.1.284). Catalysed by S-(hydroxymethyl)glutathione dehydrogenase / alcohol dehydrogenase: Rahaq2_1468.
S-Formylglutathione => Formate. S-Formylglutathione + H2O <=> Formate + Glutathione (R00527, EC 3.1.2.12). Catalysed by S-formylglutathione hydrolase: Rahaq2_1467.

Modules complete in this genome:
Serine biosynthesis, glycerate-3P => serine (M00020)
